Organism: Cicer arietinum

Inferred computationally, by protein orthology, from the curated rice pathway; names of forms and residue numbers follow that pathway's proteins.

Steps:

(1) Homoserine O-acetyltransferase
Equation: homoserine + Ac-CoA => O-acetyl-L-homoserine + CoA-SH
Takes place in: cytosol
Enzyme or catalyst: Homologues of hydrolase (LOC_OS01G44960.1), homoserine O-acetyltransferase activity (EC 2.3.1.31)
Where:
  homoserine = L-homoserine
  Ac-CoA = acetyl-CoA(4-)
  CoA-SH = coenzyme A(4-)
  Homologues of hydrolase (LOC_OS01G44960.1) = any of Ca_02037, Ca_16058

Members (2): Ca_02037, Ca_16058

Name of the pathway: Homocysteine biosynthesis
Plant Reactome R-CAR-1119450; GO: obsolete homocysteine biosynthetic process (GO:0071268)

Parent pathway: Amino acid biosynthesis